# RNA biosynthesis > organelle machinery > RNA polymerase activities > plastid-encoded RNA polymerase (PEP) complex > essential co-factor components > component PAP2/TAC2

Organism: Triticum aestivum
Source: MapMan bin assignment (PLAZA 5.0)

Genes assigned to this bin (3):
- LOC123105720 (pentatricopeptide repeat-containing protein At1g74850, chloroplastic)
- LOC123114053 (pentatricopeptide repeat-containing protein At1g74850, chloroplastic)
- LOC123123542 (pentatricopeptide repeat-containing protein At1g74850, chloroplastic)

Identifier: 15.6.1.2.2.2
Parent bin: RNA biosynthesis > organelle machinery > RNA polymerase activities > plastid-encoded RNA polymerase (PEP) complex > essential co-factor components
